Organism: Maribellus comscasis WC007, genome GCF_009762775.1 (Bacteroidota); 9 of 10 orthologous groups of one pathway present.

- PyrB, Asparta (COG0540; Hte carbamoyltransferase, catalytic subunit): GM418_RS00020 (WP_217447663.1, 302 aa)
- AllB, Dihydroorotase (COG0044; EC 3.5.2.3): GM418_RS15515 (WP_158867902.1, 447 aa)
- PyrD, Dihydroorotate dehydrogenase (COG0167; EC 1.3.5.2): GM418_RS18090 (WP_158868651.1, 329 aa), GM418_RS18905 (WP_158868805.1, 337 aa), GM418_RS19910 (WP_158868993.1, 331 aa), GM418_RS26625 (WP_158870637.1, 303 aa)
- PyrE, Orotate phosphoribosyltransferase (COG0461; EC 2.4.2.10): GM418_RS06170 (WP_158864209.1, 210 aa)
- PyrF, Orotidine-5'-phosphate decarboxylase (COG0284; EC 4.1.1.23): GM418_RS08145 (WP_158864950.1, 277 aa)
- Adk, Adenylate kinase (COG0563; EC 2.7.4.3): GM418_RS16010 (WP_158868081.1, 190 aa)
- PyrH, Uridylate kinase (COG0528; EC 2.7.4.22): GM418_RS07855 (WP_158864842.1, 236 aa)
- Ndk, Nucleoside diphosphate kinase (COG0105; EC 2.7.4.6): GM418_RS25735 (WP_158870301.1, 139 aa)
- PyrG, CTP synthase (UTP-ammonia lyase) (COG0504; EC 6.3.4.2): GM418_RS26650 (WP_158870647.1, 539 aa)
Not found in this genome: PyrC (COG0418)

Pathway or system: Pyrimidine biosynthesis.
